Protoporphyrin-IX biosynthesis in Mycobacterium numidiamassiliense

Class: Porphyrin-containing compound metabolism. Proteins placed by automatic annotation (unreviewed entries).

Sub-pathway: 5-aminolevulinate from L-glutamyl-tRNA(Glu)
Step 1 of 2: glutamyl-tRNA reductase (EC 1.2.1.70). Genes: MNAB215_994 (A0A2U3P4Y4)
  (S)-4-amino-5-oxopentanoate + tRNA(Glu) + NADP(+) = L-glutamyl-tRNA(Glu) + NADPH + H(+) [RHEA:12344]
Step 2 of 2: glutamate-1-semialdehyde 2,1-aminomutase (EC 5.4.3.8). Genes: hemL (MNAB215_972, A0A2U3P4U8)
  (S)-4-amino-5-oxopentanoate = 5-aminolevulinate [RHEA:14265]

Sub-pathway: coproporphyrinogen-III from 5-aminolevulinate
Step 1 of 4: porphobilinogen synthase (EC 4.2.1.24). Genes: MNAB215_991 (A0A2U3P506)
  2 5-aminolevulinate = porphobilinogen + 2 H2O + H(+) [RHEA:24064]
Step 4 of 4: uroporphyrinogen decarboxylase (EC 4.1.1.37). Genes: hemE (MNAB215_5612, A0A2U3PI02)
  uroporphyrinogen III + 4 H(+) = coproporphyrinogen III + 4 CO2 [RHEA:19865]
